CDP-diacylglycerol biosynthesis in Leishmania infantum

Class: Phospholipid metabolism. Proteins placed by automatic annotation (unreviewed entries).

Sub-pathway: CDP-diacylglycerol from sn-glycerol 3-phosphate
Step 3 of 3: phosphatidate cytidylyltransferase (EC 2.7.7.41). Genes: LINJ_26_1600 (A4I295), LINJ_32_3010 (E9AHM2)
  a 1,2-diacyl-sn-glycero-3-phosphate + CTP + H(+) = a CDP-1,2-diacyl-sn-glycerol + diphosphate [RHEA:16229]
